RNA biosynthesis > RNA polymerase II-dependent transcription > transcription elongation > ELONGATOR transcription elongation complex > associated regulatory component DRL1
Oryza sativa ssp. indica, MapMan bin assignment (PLAZA 5.0)

Identifier: 15.3.5.2.7
Parent bin: RNA biosynthesis > RNA polymerase II-dependent transcription > transcription elongation > ELONGATOR transcription elongation complex

Genes assigned to this bin (1):
- OsR498G1119916600.01
